Organism: Zea mays
Source: MapMan bin assignment (MapMan store resource 537)

Genes assigned to this bin (6):
LOC100193062, LOC100278372, LOC100278609, LOC100285885, LOC103639289, LOC103642107

MapMan bin: Photosynthesis > photophosphorylation > photosystem II > photosynthetic acclimation > acclimation factor activities > light-responsive regulatory protein (SEP)
Identifier: 1.1.1.5.5.3
Parent bin: Photosynthesis > photophosphorylation > photosystem II > photosynthetic acclimation > acclimation factor activities
